A KEGG organism pathway
Organism: Staphylococcus roterodami (Prokaryotes > Bacteria > Bacilli > Staphylococcus)
Projected from a reference pathway through KEGG orthologs, so not all of it need apply to this organism.

Reaction sequence 1:
(1) Acetyl-[acyl-carrier protein] + Malonyl-[acyl-carrier protein] => Acetoacetyl-[acp]. Acetyl-[acyl-carrier protein] + Malonyl-[acyl-carrier protein] <=> Acetoacetyl-[acp] + CO2 + Acyl-carrier protein (R04355, EC 2.3.1.179). Catalysed by 3-oxoacyl-[acyl-carrier-protein] synthase II: fabF (ML435_04430).
(2) Acetoacetyl-[acp] <=> (3R)-3-Hydroxybutanoyl-[acyl-carrier protein]. (3R)-3-Hydroxybutanoyl-[acyl-carrier protein] + NADP+ <=> Acetoacetyl-[acp] + NADPH + H+ (R04533, EC 1.1.1.100). Catalysed by 3-oxoacyl-[acyl-carrier protein] reductase: fabG (ML435_05650), ML435_05890.
(3) (3R)-3-Hydroxybutanoyl-[acyl-carrier protein] <=> But-2-enoyl-[acyl-carrier protein]. (3R)-3-Hydroxybutanoyl-[acyl-carrier protein] <=> But-2-enoyl-[acyl-carrier protein] + H2O (R04428, EC 4.2.1.59). Catalysed by 3-hydroxyacyl-[acyl-carrier-protein] dehydratase: fabZ (ML435_10015).
(4) But-2-enoyl-[acyl-carrier protein] <=> Butyryl-[acp]. Butyryl-[acp] + NAD+ <=> But-2-enoyl-[acyl-carrier protein] + NADH + H+ (R04429, EC 1.3.1.9). Catalysed by enoyl-[acyl-carrier protein] reductase I: fabI (ML435_04560). Alternatively: Butyryl-[acp] + NADP+ <=> But-2-enoyl-[acyl-carrier protein] + NADPH + H+ (R04430, EC 1.3.1.10). Catalysed by enoyl-[acyl-carrier protein] reductase I: fabI.
(5) Butyryl-[acp] + Malonyl-[acyl-carrier protein] => 3-Oxohexanoyl-[acp]. Butyryl-[acp] + Malonyl-[acyl-carrier protein] <=> 3-Oxohexanoyl-[acp] + CO2 + Acyl-carrier protein (R04952, EC 2.3.1.179). Catalysed by 3-oxoacyl-[acyl-carrier-protein] synthase II: fabF.
(6) 3-Oxohexanoyl-[acp] <=> (3R)-3-Hydroxyhexanoyl-[acyl-carrier protein]. (3R)-3-Hydroxyhexanoyl-[acyl-carrier protein] + NADP+ <=> 3-Oxohexanoyl-[acp] + NADPH + H+ (R04953, EC 1.1.1.100). Catalysed by 3-oxoacyl-[acyl-carrier protein] reductase: fabG, ML435_05890.
(7) (3R)-3-Hydroxyhexanoyl-[acyl-carrier protein] <=> trans-Hex-2-enoyl-[acp]. (3R)-3-Hydroxyhexanoyl-[acyl-carrier protein] <=> trans-Hex-2-enoyl-[acp] + H2O (R04954, EC 4.2.1.59). Catalysed by 3-hydroxyacyl-[acyl-carrier-protein] dehydratase: fabZ.
(8) trans-Hex-2-enoyl-[acp] <=> Hexanoyl-[acp]. Hexanoyl-[acp] + NAD+ <=> trans-Hex-2-enoyl-[acp] + NADH + H+ (R04955, EC 1.3.1.9). Catalysed by enoyl-[acyl-carrier protein] reductase I: fabI. Alternatively: Hexanoyl-[acp] + NADP+ <=> trans-Hex-2-enoyl-[acp] + NADPH + H+ (R04956, EC 1.3.1.10). Catalysed by enoyl-[acyl-carrier protein] reductase I: fabI.
(9) Hexanoyl-[acp] + Malonyl-[acyl-carrier protein] => 3-Oxooctanoyl-[acp]. Hexanoyl-[acp] + Malonyl-[acyl-carrier protein] <=> 3-Oxooctanoyl-[acp] + CO2 + Acyl-carrier protein (R04957, EC 2.3.1.179). Catalysed by 3-oxoacyl-[acyl-carrier-protein] synthase II: fabF.
(10) 3-Oxooctanoyl-[acp] <=> (3R)-3-Hydroxyoctanoyl-[acyl-carrier protein]. (3R)-3-Hydroxyoctanoyl-[acyl-carrier protein] + NADP+ <=> 3-Oxooctanoyl-[acp] + NADPH + H+ (R04536, EC 1.1.1.100). Catalysed by 3-oxoacyl-[acyl-carrier protein] reductase: fabG, ML435_05890.
(11) (3R)-3-Hydroxyoctanoyl-[acyl-carrier protein] <=> trans-Oct-2-enoyl-[acp]. (3R)-3-Hydroxyoctanoyl-[acyl-carrier protein] <=> trans-Oct-2-enoyl-[acp] + H2O (R04537, EC 4.2.1.59). Catalysed by 3-hydroxyacyl-[acyl-carrier-protein] dehydratase: fabZ.
(12) trans-Oct-2-enoyl-[acp] <=> Octanoyl-[acp]. Octanoyl-[acp] + NAD+ <=> trans-Oct-2-enoyl-[acp] + NADH + H+ (R04958, EC 1.3.1.9). Catalysed by enoyl-[acyl-carrier protein] reductase I: fabI. Alternatively: Octanoyl-[acp] + NADP+ <=> trans-Oct-2-enoyl-[acp] + NADPH + H+ (R04959, EC 1.3.1.10). Catalysed by enoyl-[acyl-carrier protein] reductase I: fabI.
(13) Octanoyl-[acp] + Malonyl-[acyl-carrier protein] => 3-Oxodecanoyl-[acp]. Octanoyl-[acp] + Malonyl-[acyl-carrier protein] <=> 3-Oxodecanoyl-[acp] + CO2 + Acyl-carrier protein (R04960, EC 2.3.1.179). Catalysed by 3-oxoacyl-[acyl-carrier-protein] synthase II: fabF.
(14) 3-Oxodecanoyl-[acp] <=> (3R)-3-Hydroxydecanoyl-[acyl-carrier protein]. (3R)-3-Hydroxydecanoyl-[acyl-carrier protein] + NADP+ <=> 3-Oxodecanoyl-[acp] + NADPH (R04534, EC 1.1.1.100). Catalysed by 3-oxoacyl-[acyl-carrier protein] reductase: fabG, ML435_05890.
(15) (3R)-3-Hydroxydecanoyl-[acyl-carrier protein] <=> trans-Dec-2-enoyl-[acp]. (3R)-3-Hydroxydecanoyl-[acyl-carrier protein] <=> trans-Dec-2-enoyl-[acp] + H2O (R04535, EC 4.2.1.59). Catalysed by 3-hydroxyacyl-[acyl-carrier-protein] dehydratase: fabZ.
(16) trans-Dec-2-enoyl-[acp] <=> Decanoyl-[acp]. Decanoyl-[acp] + NAD+ <=> trans-Dec-2-enoyl-[acp] + NADH + H+ (R04961, EC 1.3.1.9). Catalysed by enoyl-[acyl-carrier protein] reductase I: fabI. Alternatively: Decanoyl-[acp] + NADP+ <=> trans-Dec-2-enoyl-[acp] + NADPH + H+ (R04962, EC 1.3.1.10). Catalysed by enoyl-[acyl-carrier protein] reductase I: fabI.
(17) Decanoyl-[acp] + Malonyl-[acyl-carrier protein] => 3-Oxododecanoyl-[acp]. Decanoyl-[acp] + Malonyl-[acyl-carrier protein] <=> 3-Oxododecanoyl-[acp] + CO2 + Acyl-carrier protein (R04963, EC 2.3.1.179). Catalysed by 3-oxoacyl-[acyl-carrier-protein] synthase II: fabF.
(18) 3-Oxododecanoyl-[acp] <=> (3R)-3-Hydroxydodecanoyl-[acyl-carrier protein]. (3R)-3-Hydroxydodecanoyl-[acyl-carrier protein] + NADP+ <=> 3-Oxododecanoyl-[acp] + NADPH + H+ (R04964, EC 1.1.1.100). Catalysed by 3-oxoacyl-[acyl-carrier protein] reductase: fabG, ML435_05890.
(19) (3R)-3-Hydroxydodecanoyl-[acyl-carrier protein] <=> trans-Dodec-2-enoyl-[acp]. (3R)-3-Hydroxydodecanoyl-[acyl-carrier protein] <=> trans-Dodec-2-enoyl-[acp] + H2O (R04965, EC 4.2.1.59). Catalysed by 3-hydroxyacyl-[acyl-carrier-protein] dehydratase: fabZ.
(20) trans-Dodec-2-enoyl-[acp] <=> Dodecanoyl-[acyl-carrier protein]. Dodecanoyl-[acyl-carrier protein] + NAD+ <=> trans-Dodec-2-enoyl-[acp] + NADH + H+ (R04724, EC 1.3.1.9). Catalysed by enoyl-[acyl-carrier protein] reductase I: fabI. Alternatively: Dodecanoyl-[acyl-carrier protein] + NADP+ <=> trans-Dodec-2-enoyl-[acp] + NADPH + H+ (R04725, EC 1.3.1.10). Catalysed by enoyl-[acyl-carrier protein] reductase I: fabI.
(21) Dodecanoyl-[acyl-carrier protein] + Malonyl-[acyl-carrier protein] => 3-Oxotetradecanoyl-[acp]. Dodecanoyl-[acyl-carrier protein] + Malonyl-[acyl-carrier protein] <=> 3-Oxotetradecanoyl-[acp] + CO2 + Acyl-carrier protein (R04726, EC 2.3.1.179). Catalysed by 3-oxoacyl-[acyl-carrier-protein] synthase II: fabF.
(22) 3-Oxotetradecanoyl-[acp] <=> (3R)-3-Hydroxytetradecanoyl-[acyl-carrier protein]. (3R)-3-Hydroxytetradecanoyl-[acyl-carrier protein] + NADP+ <=> 3-Oxotetradecanoyl-[acp] + NADPH + H+ (R04566, EC 1.1.1.100). Catalysed by 3-oxoacyl-[acyl-carrier protein] reductase: fabG, ML435_05890.
(23) (3R)-3-Hydroxytetradecanoyl-[acyl-carrier protein] <=> trans-Tetradec-2-enoyl-[acp]. (3R)-3-Hydroxytetradecanoyl-[acyl-carrier protein] <=> trans-Tetradec-2-enoyl-[acp] + H2O (R04568, EC 4.2.1.59). Catalysed by 3-hydroxyacyl-[acyl-carrier-protein] dehydratase: fabZ.
(24) trans-Tetradec-2-enoyl-[acp] <=> Tetradecanoyl-[acp]. Tetradecanoyl-[acp] + NAD+ <=> trans-Tetradec-2-enoyl-[acp] + NADH + H+ (R04966, EC 1.3.1.9). Catalysed by enoyl-[acyl-carrier protein] reductase I: fabI. Alternatively: Tetradecanoyl-[acp] + NADP+ <=> trans-Tetradec-2-enoyl-[acp] + NADPH + H+ (R04967, EC 1.3.1.10). Catalysed by enoyl-[acyl-carrier protein] reductase I: fabI.
(25) Tetradecanoyl-[acp] + Malonyl-[acyl-carrier protein] => 3-Oxohexadecanoyl-[acp]. Tetradecanoyl-[acp] + Malonyl-[acyl-carrier protein] <=> 3-Oxohexadecanoyl-[acp] + CO2 + Acyl-carrier protein (R04968, EC 2.3.1.179). Catalysed by 3-oxoacyl-[acyl-carrier-protein] synthase II: fabF.
(26) 3-Oxohexadecanoyl-[acp] <=> (3R)-3-Hydroxypalmitoyl-[acyl-carrier protein]. (3R)-3-Hydroxypalmitoyl-[acyl-carrier protein] + NADP+ <=> 3-Oxohexadecanoyl-[acp] + NADPH + H+ (R04543, EC 1.1.1.100). Catalysed by 3-oxoacyl-[acyl-carrier protein] reductase: fabG, ML435_05890.
(27) (3R)-3-Hydroxypalmitoyl-[acyl-carrier protein] <=> trans-Hexadec-2-enoyl-[acp]. (3R)-3-Hydroxypalmitoyl-[acyl-carrier protein] <=> trans-Hexadec-2-enoyl-[acp] + H2O (R04544, EC 4.2.1.59). Catalysed by 3-hydroxyacyl-[acyl-carrier-protein] dehydratase: fabZ.
(28) trans-Hexadec-2-enoyl-[acp] <=> Hexadecanoyl-[acp]. Hexadecanoyl-[acp] + NAD+ <=> trans-Hexadec-2-enoyl-[acp] + NADH + H+ (R04969, EC 1.3.1.9). Catalysed by enoyl-[acyl-carrier protein] reductase I: fabI. Alternatively: Hexadecanoyl-[acp] + NADP+ <=> trans-Hexadec-2-enoyl-[acp] + NADPH + H+ (R04970, EC 1.3.1.10). Catalysed by enoyl-[acyl-carrier protein] reductase I: fabI.

Reaction sequence 2 (genes listed for only part of it):
(1) Acetyl-CoA <=> Malonyl-CoA. ATP + Acetyl-CoA + HCO3- <=> ADP + Orthophosphate + Malonyl-CoA (R00742, EC 6.4.1.2). Catalysed by acetyl-CoA carboxylase, biotin carboxylase subunit: accC (ML435_07140), ML435_07525; acetyl-CoA carboxylase carboxyl transferase subunit alpha: ML435_07970; acetyl-CoA carboxylase carboxyl transferase subunit beta: accD (ML435_07975); acetyl-CoA carboxylase biotin carboxyl carrier protein: accB (ML435_07145).
(2) Malonyl-CoA => Malonyl-[acyl-carrier protein]. Malonyl-CoA + Acyl-carrier protein <=> CoA + Malonyl-[acyl-carrier protein] (R01626, EC 2.3.1.39). Catalysed by [acyl-carrier-protein] S-malonyltransferase: fabD (ML435_05645).
(3) From the substrate of step 1: Acetyl-CoA => Acetyl-[acyl-carrier protein]. Reaction R01624. No gene is listed for this step.
(4) Acetyl-[acyl-carrier protein] + Malonyl-[acyl-carrier protein] => Acetoacetyl-[acp]. Reaction R04355 (fabF), as in step 1 of reaction sequence 1.
Alternative to steps 3-4: Acetyl-CoA + Malonyl-[acyl-carrier protein] => Acetoacetyl-[acp]. Acetyl-CoA + Malonyl-[acyl-carrier protein] <=> Acetoacetyl-[acp] + CoA + CO2 (R10707, EC 2.3.1.180). Catalysed by 3-oxoacyl-[acyl-carrier-protein] synthase III: ML435_04425.

Further reactions:
Hexadecanoic acid => Palmitoyl-CoA. ATP + Hexadecanoic acid + CoA <=> AMP + Palmitoyl-CoA + Diphosphate (R01280, EC 6.2.1.3). Catalysed by long-chain-fatty-acid---CoA ligase: ML435_00980.
Acyl-[acyl-carrier protein] + Malonyl-[acyl-carrier protein] => 3-Oxoacyl-[acyl-carrier protein]. Acyl-[acyl-carrier protein] + Malonyl-[acyl-carrier protein] <=> 3-Oxoacyl-[acyl-carrier protein] + CO2 + Acyl-carrier protein (R02768, EC 2.3.1.179). Catalysed by 3-oxoacyl-[acyl-carrier-protein] synthase II: fabF.
3-Oxoacyl-[acyl-carrier protein] <=> (3R)-3-Hydroxyacyl-[acyl-carrier protein]. (3R)-3-Hydroxyacyl-[acyl-carrier protein] + NADP+ <=> 3-Oxoacyl-[acyl-carrier protein] + NADPH + H+ (R02767, EC 1.1.1.100). Catalysed by 3-oxoacyl-[acyl-carrier protein] reductase: fabG, ML435_05890.
(3R)-3-Hydroxyacyl-[acyl-carrier protein] <=> trans-2,3-Dehydroacyl-[acyl-carrier protein]. (3R)-3-Hydroxyacyl-[acyl-carrier protein] <=> trans-2,3-Dehydroacyl-[acyl-carrier protein] + H2O (R10208, EC 4.2.1.59). Catalysed by 3-hydroxyacyl-[acyl-carrier-protein] dehydratase: fabZ.
trans-2,3-Dehydroacyl-[acyl-carrier protein] <=> Acyl-[acyl-carrier protein]. Acyl-[acyl-carrier protein] + NAD+ <=> trans-2,3-Dehydroacyl-[acyl-carrier protein] + NADH + H+ (R01403, EC 1.3.1.9). Catalysed by enoyl-[acyl-carrier protein] reductase I: fabI.
trans-2,3-Dehydroacyl-[acyl-carrier protein] <=> Acyl-[acyl-carrier protein]. Acyl-[acyl-carrier protein] + NADP+ <=> trans-2,3-Dehydroacyl-[acyl-carrier protein] + NADPH + H+ (R01404, EC 1.3.1.10). Catalysed by enoyl-[acyl-carrier protein] reductase I: fabI.
Hexadecanoyl-[acp] + Malonyl-[acyl-carrier protein] => 3-Oxostearoyl-[acp]. Hexadecanoyl-[acp] + Malonyl-[acyl-carrier protein] <=> 3-Oxostearoyl-[acp] + Acyl-carrier protein + CO2 (R07762, EC 2.3.1.179). Catalysed by 3-oxoacyl-[acyl-carrier-protein] synthase II: fabF.
3-Oxostearoyl-[acp] <=> (3R)-3-Hydroxyoctadecanoyl-[acyl-carrier protein]. 3-Oxostearoyl-[acp] + NADPH + H+ <=> (3R)-3-Hydroxyoctadecanoyl-[acyl-carrier protein] + NADP+ (R07763, EC 1.1.1.100). Catalysed by 3-oxoacyl-[acyl-carrier protein] reductase: fabG, ML435_05890.
(3R)-3-Hydroxyoctadecanoyl-[acyl-carrier protein] <=> (2E)-Octadecenoyl-[acp]. (3R)-3-Hydroxyoctadecanoyl-[acyl-carrier protein] <=> (2E)-Octadecenoyl-[acp] + H2O (R07764, EC 2.3.1.-, 4.2.1.-). Catalysed by 3-hydroxyacyl-[acyl-carrier-protein] dehydratase: fabZ.
(2E)-Octadecenoyl-[acp] <=> Octadecanoyl-[acyl-carrier protein]. (2E)-Octadecenoyl-[acp] + NADH + H+ <=> Octadecanoyl-[acyl-carrier protein] + NAD+ (R07765, EC 1.3.1.9). Catalysed by enoyl-[acyl-carrier protein] reductase I: fabI.
Long-chain fatty acid => Long-chain acyl-CoA. ATP + Long-chain fatty acid + CoA <=> AMP + Diphosphate + Long-chain acyl-CoA (R00390, EC 6.2.1.3). Catalysed by long-chain-fatty-acid---CoA ligase: ML435_00980.

Other genes on the map:
ML435_05655: acyl carrier protein [K02078]

Compounds on the reference map, across all species:
Acetyl-CoA; Malonyl-CoA; Palmitoyl-CoA; Acyl-[acyl-carrier protein]; Acyl-carrier protein; Hexadecanoic acid; Malonate; Long-chain fatty acid; 3-Oxoacyl-[acyl-carrier protein]; trans-2,3-Dehydroacyl-[acyl-carrier protein]; (9Z)-Octadecenoic acid; Oleoyl-[acyl-carrier protein]; Malonyl-[acyl-carrier protein]; (3R)-3-Hydroxyacyl-[acyl-carrier protein]; Octadecanoic acid; Decanoic acid; Dodecanoic acid; Long-chain acyl-CoA; Acetyl-[acyl-carrier protein]; Octadecanoyl-[acyl-carrier protein]; cis-Dec-3-enoyl-[acp]; But-2-enoyl-[acyl-carrier protein]; (3R)-3-Hydroxybutanoyl-[acyl-carrier protein]; (3R)-3-Hydroxydecanoyl-[acyl-carrier protein]; (3R)-3-Hydroxyoctanoyl-[acyl-carrier protein]; (3R)-3-Hydroxypalmitoyl-[acyl-carrier protein]; (3R)-3-Hydroxytetradecanoyl-[acyl-carrier protein]; Dodecanoyl-[acyl-carrier protein]; Acetoacetyl-[acp]; Butyryl-[acp]; 3-Oxohexanoyl-[acp]; (3R)-3-Hydroxyhexanoyl-[acyl-carrier protein]; trans-Hex-2-enoyl-[acp]; Hexanoyl-[acp]; 3-Oxooctanoyl-[acp]; trans-Oct-2-enoyl-[acp]; Octanoyl-[acp]; 3-Oxodecanoyl-[acp]; trans-Dec-2-enoyl-[acp]; Decanoyl-[acp]; 3-Oxododecanoyl-[acp]; (3R)-3-Hydroxydodecanoyl-[acyl-carrier protein]; trans-Dodec-2-enoyl-[acp]; 3-Oxotetradecanoyl-[acp]; trans-Tetradec-2-enoyl-[acp]; Tetradecanoyl-[acp]; 3-Oxohexadecanoyl-[acp]; trans-Hexadec-2-enoyl-[acp]; Hexadecanoyl-[acp]; Octanoic acid; Tetradecanoic acid; (9Z)-Hexadecenoic acid; 3-Oxostearoyl-[acp]; (3R)-3-Hydroxyoctadecanoyl-[acyl-carrier protein]; (2E)-Octadecenoyl-[acp]; Hexadecenoyl-[acyl-carrier protein]; Long-chain acyl-[acyl-carrier protein]; n-7 Unsaturated acyl-[acyl-carrier protein]

Name of this pathway: Fatty acid biosynthesis - Staphylococcus roterodami
KEGG pathway srot00061
Class: Metabolism > Lipid metabolism

Modules complete in this genome:
beta-Oxidation, acyl-CoA synthesis (M00086)
Fatty acid biosynthesis, initiation (M00082)
Fatty acid biosynthesis, elongation (M00083)

Related pathways:
Citrate cycle (TCA cycle); Fatty acid degradation; beta-Alanine metabolism; Glycerolipid metabolism; Glycerophospholipid metabolism; Pyruvate metabolism; Lipoic acid metabolism
